Glutathione metabolism in Chrysemys picta bellii

Class: Sulfur metabolism. Proteins placed by automatic annotation (unreviewed entries).

Member: gamma-glutamyltransferase (EC 2.3.2.2); glutathione gamma-glutamate hydrolase (EC 3.4.19.13). Genes: GGT7 (A0A8C3HZ45)
  an N-terminal (5-L-glutamyl)-[peptide] + an alpha-amino acid = 5-L-glutamyl amino acid + an N-terminal L-alpha-aminoacyl-[peptide] [RHEA:23904]
  glutathione + H2O = L-cysteinylglycine + L-glutamate [RHEA:28807]
  an S-substituted glutathione + H2O = an S-substituted L-cysteinylglycine + L-glutamate [RHEA:59468]
Member: glutathione gamma-glutamate hydrolase (EC 3.4.19.13); gamma-glutamyltransferase (EC 2.3.2.2). Genes: GGT1 (A0A8C3F4A9)
  an S-substituted glutathione + H2O = an S-substituted L-cysteinylglycine + L-glutamate [RHEA:59468]
  glutathione + H2O = L-cysteinylglycine + L-glutamate [RHEA:28807]
  an N-terminal (5-L-glutamyl)-[peptide] + an alpha-amino acid = 5-L-glutamyl amino acid + an N-terminal L-alpha-aminoacyl-[peptide] [RHEA:23904]
Member: glutathione gamma-glutamate hydrolase (EC 3.4.19.13); gamma-glutamyltransferase (EC 2.3.2.2); leukotriene-C4 hydrolase (EC 3.4.19.14). Genes: GGT5 (A0A8C3F696)
  an S-substituted glutathione + H2O = an S-substituted L-cysteinylglycine + L-glutamate [RHEA:59468]
  glutathione + H2O = L-cysteinylglycine + L-glutamate [RHEA:28807]
  an N-terminal (5-L-glutamyl)-[peptide] + an alpha-amino acid = 5-L-glutamyl amino acid + an N-terminal L-alpha-aminoacyl-[peptide] [RHEA:23904]
  leukotriene C4 + H2O = leukotriene D4 + L-glutamate [RHEA:31563]
  S-[(2E,6E,10E)-geranylgeranyl]-L-glutathione + H2O = S-[(2E,6E,10E)-geranylgeranyl]-L-cysteinylglycine + L-glutamate [RHEA:65120]
